glycolysis IV (plant cytosol)

Organism: Capsicum annuum
Source: CannuumCyc enzyme list, placed on PMN pathways by enzyme name (computationally predicted pathway/genome database)

Identifier: PWY-1042
Synonyms: glycolysis 4
Pathway class: Glycolysis
Part of: superpathway of cytosolic glycolysis (plants), pyruvate dehydrogenase and TCA cycle
Linked pathways: β-D-fructofuranose 6-phosphate -> sucrose degradation III (sucrose invertase)
Evidence in the reference record: computational

Summary (from the reference record of this pathway):
General Background Glycolysis, which was first studied as a pathway for the utilization of glucose, is one of the components of central metabolism, the other two being the pentose phosphate pathway and the TCA cycle II (plants and fungi). As such, its functioning is essential under all conditions of growth because it produces six (β-D-glucose 6-phosphate, β-D-fructofuranose 6-phosphate, glycerone phosphate, 3-phospho-D-glycerate, phosphoenolpyruvate, and pyruvate) of the 13 precursor metabolites that are the starting materials for the biosynthesis of building blocks for macromolecules and other needed small molecules. Glycolysis can be found, if at least in part, in all organisms. Glycolysis has evolved as a catabolic anaerobic pathway that fulfills two essential functions: i) it oxidizes hexoses to generate ATP, reductants and pyruvate, and ii) it is an amphibolic pathway (pathway that involves both catabolism and anabolism) because it can reversibly produce hexoses from various low-molecular weight molecules. Because various degradation pathways feed into glycolysis at many different points, glycolysis or portions of it run in the forward or reverse direction, depending on the carbon source being utilized, in order to satisfy the cell's need for precursor metabolites. This switching of direction is possible because all but two of the enzymatic reactions comprising glycolysis are reversible, and the conversions catalyzed by the two exceptions are rendered functionally reversible by other enzymes (fructose-1,6-bisphosphatase I and phosphoenolpyruvate synthetase) that catalyze different irreversible reactions flowing in the opposite direction. About This Pathway In plants, glycolysis is the predominant pathway fueling respiration (see TCA cycle I (prokaryotic)) because, unlike animal mitochondria, plant mitochondria rarely respire fatty acids. In plants, this pathway occurs in two different subcellular locations: the cytosol and plastids, which are the sites of sucrose degradation III (sucrose invertase) and starch degradation I, respectively. Whereas the plastidic glycolysis pathway (see glycolysis I (from glucose 6-phosphate)) is identical to the conventional microbial glycolysis, the cytosolic pathway (i.e. this pathway) is slightly modified. These pathways can interact with one another though the action of highly selective transporters present in the inner plastid envelope. In chloroplasts in the dark, as well as in plastids of non-photosynthetic tissues, the primary function of glycolysis I (from glucose 6-phosphate) is the degradation of starch to generate carbon skeletons, reductants and ATP for anabolic pathways such as that of fatty acid biosynthesis initiation I via pyruvate decarboxylation to acetyl CoA. In the cytosol, the same products are generated from the degradation of sucrose. In the cytosol, there are two alternative reactions to the plastidic pathway: EC 2.7.1.90 and EC 1.2.1.9. The former represents an alternative to EC 2.7.1.11; this reaction utilizes diphosphate rather than ATP to convert β-D-fructofuranose 6-phosphate to β-D-fructofuranose 1,6-bisphosphate. The plant cytosol lacks soluble inorganic alkaline pyrophosphatases (PPiases) and, consequently, contains higher concentrations of diphosphate (up to 0.3 mM ). It has been proposed that the utilization of pyrophosphate rather than that of ATP in glycolysis is favored under nutritional Pi deprivation or oxygen deficiency [PMID 15012287]. The latter reaction, EC 1.2.1.9, provides a bypass between D-glyceraldehyde 3-phosphate and 3-phospho-D-glycerate, which allows for their conversion without phosphorylation by a non-phosphorylating glyceraldehyde 3-P dehydrogenase [PMID 15012287, 16927206]. This reaction produces NADPH but not ATP.

Steps:
1. ATP + β-D-fructofuranose 6-phosphate => H+ + ADP + β-D-fructofuranose 1,6-bisphosphate (EC 2.7.1.11; 6PFRUCTPHOS-RXN)
   enzyme: 6-phosphofructokinase, encoded by CA12g03130, CA12g18440, CA00g25480, CA04g20880, CA03g21760, CA05g01330, CA05g02130, CA05g02140, CA08g02080
2. β-D-fructofuranose 6-phosphate + diphosphate => H+ + phosphate + β-D-fructofuranose 1,6-bisphosphate (EC 2.7.1.90; 2.7.1.90-RXN)
   enzyme: diphosphate:fructose-6-phosphate 1-phosphotransferase, encoded by CA12g18280, CA04g23530, CA02g18740, CA07g10490
3. β-D-fructofuranose 1,6-bisphosphate <=> glycerone phosphate + D-glyceraldehyde 3-phosphate (EC 4.1.2.13; F16ALDOLASE-RXN)
   enzyme: fructose-bisphosphate aldolase, encoded by CA10g07280, CA10g16360, CA01g19770, CA11g00180, CA00g70480, CA02g05860, CA07g20690, CA09g01230
   follows step 1
4. glycerone phosphate <=> D-glyceraldehyde 3-phosphate (EC 5.3.1.1; TRIOSEPISOMERIZATION-RXN)
   enzyme: triose-phosphate isomerase, encoded by CA08g18850, CA05g03280, CA06g04400
5. D-glyceraldehyde 3-phosphate + phosphate + NAD+ <=> H+ + 3-phospho-D-glyceroyl phosphate + NADH (EC 1.2.1.12; GAPOXNPHOSPHN-RXN)
   enzyme: glyceraldehyde-3-phosphate dehydrogenase, encoded by CA10g00750, CA11g07480, CA11g09720, CA12g18170, CA06g20200, CA02g02740, CA00g90540, CA03g24310, CA05g05760, CA08g11170
   follows step 3
6. 3-phospho-D-glyceroyl phosphate + ADP <=> 3-phospho-D-glycerate + ATP (EC 2.7.2.3; PHOSGLYPHOS-RXN)
   enzyme: phosphoglycerate kinase, encoded by CA07g21150, CA07g21160, CA09g02110
7. D-glyceraldehyde 3-phosphate + NADP+ + H2O => 2 H+ + 3-phospho-D-glycerate + NADPH (EC 1.2.1.9; 1.2.1.9-RXN)
   enzyme: NADP-dependent glyceraldehyde-3-phosphate dehydrogenase, encoded by CA07g02180
   follows step 4
8. 3-phospho-D-glycerate <=> 2-phospho-D-glycerate (EC 5.4.2.12; 3PGAREARR-RXN)
   enzyme: 2,3-bisphosphoglycerate-independent phosphoglycerate mutase, encoded by CA01g25190, CA07g07870
   follows step 6
9. 2-phospho-D-glycerate <=> phosphoenolpyruvate + H2O (EC 4.2.1.11; 2PGADEHYDRAT-RXN)
   enzyme: enolase, encoded by CA10g05510, CA10g05520, CA10g10080, CA10g12670, CA11g05860, CA08g11800, CA03g29180, CA03g29190, CA06g25010, CA06g25020, CA09g01480, CA09g11660
10. H+ + phosphoenolpyruvate + ADP => pyruvate + ATP (EC 2.7.1.40; PEPDEPHOS-RXN)
   enzyme: pyruvate kinase, encoded by CA10g16030, CA12g05650, CA08g16520, CA00g25070, CA01g16360, CA02g02910, CA03g06550, CA03g06560, CA03g18970, CA05g06210, CA06g09830, CA09g01640

Genes (64): CA12g03130, CA12g18440, CA00g25480, CA04g20880, CA03g21760, CA05g01330, CA05g02130, CA05g02140, CA08g02080, CA12g18280, CA04g23530, CA02g18740, CA07g10490, CA10g07280, CA10g16360, CA01g19770, CA11g00180, CA00g70480, CA02g05860, CA07g20690, CA09g01230, CA08g18850, CA05g03280, CA06g04400, CA10g00750, CA11g07480, CA11g09720, CA12g18170, CA06g20200, CA02g02740, CA00g90540, CA03g24310, CA05g05760, CA08g11170, CA07g21150, CA07g21160, CA09g02110, CA07g02180, CA01g25190, CA07g07870, CA10g05510, CA10g05520, CA10g10080, CA10g12670, CA11g05860, CA08g11800, CA03g29180, CA03g29190, CA06g25010, CA06g25020, CA09g01480, CA09g11660, CA10g16030, CA12g05650, CA08g16520, CA00g25070, CA01g16360, CA02g02910, CA03g06550, CA03g06560, CA03g18970, CA05g06210, CA06g09830, CA09g01640
